Organism: Verrucomicrobia bacterium IMCC26134, genome GCA_000972765.1 (Verrucomicrobiota); 9 of 11 orthologous groups of one pathway present.

- MurA, UDP-N-acetylglucosamine enolpyruvyl transferase (COG0766; EC 2.5.1.7): IMCC26134_09975 (AKC83024.1, 429 aa)
  phosphoenolpyruvate + UDP-N-acetyl-alpha-D-glucosamine = UDP-N-acetyl-3-O-(1-carboxyvinyl)-alpha-D-glucosamine + phosphate
- MurB, UDP-N-acetylmuramate dehydrogenase (COG0812; 1.3.1.98): IMCC26134_02615 (AKC83864.1, 771 aa)
  UDP-N-acetyl-alpha-D-muramate + NADP(+) = UDP-N-acetyl-3-O-(1-carboxyvinyl)-alpha-D-glucosamine + NADPH + H(+)
- MurC, UDP-N-acetylmuramate-alanine ligase (COG0773; EC 6.3.2.8): IMCC26134_02615 (AKC83864.1, 771 aa), IMCC26134_05745 (AKC82405.1, 482 aa)
  UDP-N-acetyl-alpha-D-muramate + L-alanine + ATP = UDP-N-acetyl-alpha-D-muramoyl-L-alanine + ADP + phosphate + H(+)
- MurD, UDP-N-acetylmuramoylalanine-D-glutamate ligase (COG0771; EC 6.3.2.9): IMCC26134_02595 (AKC81944.1, 432 aa)
  UDP-N-acetyl-alpha-D-muramoyl-L-alanine + D-glutamate + ATP = UDP-N-acetyl-alpha-D-muramoyl-L-alanyl-D-glutamate + ADP + phosphate + H(+)
- MurE, UDP-N-acetylmuramyl tripeptide synthase (COG0769; EC 6.3.2.13): IMCC26134_02580 (AKC81942.1, 542 aa)
  UDP-N-acetyl-alpha-D-muramoyl-L-alanyl-D-glutamate + meso-2,6-diaminopimelate + ATP = UDP-N-acetyl-alpha-D-muramoyl-L-alanyl-gamma-D-glutamyl-meso-2,6-diaminopimelate + ADP + phosphate + H(+)
- Rfe, UDP-N-acetylmuramyl pentapeptide phosphotransferase/UDP-N-acetylglucosamine-1-phosphate transferase (COG0472; EC 2.7.8.13): IMCC26134_02590 (AKC81943.1, 373 aa), IMCC26134_06170 (AKC82464.1, 348 aa)
  UDP-N-acetyl-alpha-D-muramoyl-L-alanyl-gamma-D-glutamyl-L-lysyl-D-alanyl-D-alanine + di-trans,octa-cis-undecaprenyl phosphate = Mur2Ac(oyl-L-Ala-gamma-D-Glu-L-Lys-D-Ala-D-Ala)-di-trans,octa-cis-undecaprenyl diphosphate + UMP
- MurI, Glutamate racemase (COG0796; EC 5.1.1.3): IMCC26134_06450 (AKC82502.1, 287 aa)
  L-glutamate = D-glutamate
- DdlA, D-alanine-D-alanine ligase (COG1181; EC 6.3.2.4): IMCC26134_02620 (AKC81946.1, 326 aa)
  2 D-alanine + ATP = D-alanyl-D-alanine + ADP + phosphate + H(+)
- Alr, Alanine racemase (COG0787; EC 5.1.1.1): IMCC26134_04880 (AKC82269.1, 382 aa)
  L-alanine = D-alanine
Not found in this genome: MurF (COG0770), MurG (COG0707)

Pathway or system: Mureine biosynthesis.
